A KEGG organism pathway
Organism: Enterococcus cecorum (Prokaryotes > Bacteria > Bacilli > Enterococcus)
Genes are placed on KEGG's reference pathway by orthology. The organism may not use every step.

Reactions
* di-trans,poly-cis-Undecaprenyl diphosphate => di-trans,poly-cis-Undecaprenyl phosphate. di-trans,poly-cis-Undecaprenyl diphosphate + H2O <=> di-trans,poly-cis-Undecaprenyl phosphate + Orthophosphate (R05627, EC 3.6.1.27). Catalysed by undecaprenyl-diphosphatase: uppP_1 (NCTC12421_00527), uppP_2 (NCTC12421_01315); undecaprenyl-diphosphatase: bcrC (NCTC12421_00208).
* D-Alanine + (DAG)1 (Glc)2 (GlcNAc)1 (Gro)2 (*)1 (P)2 => (Ala)1 (DAG)1 (Glc)2 (GlcNAc)1 (Gro)2 (*)1 (P)2. ATP + D-Alanine + G13185 <=> AMP + Diphosphate + G13186 (R12812, EC 6.1.1.13). Catalysed by D-alanine--poly(phosphoribitol) ligase subunit 1: dltA (NCTC12421_00656); membrane protein involved in D-alanine export: dltB (NCTC12421_00657); D-alanine transfer protein: dltD_1 (NCTC12421_00659), dltD_2 (NCTC12421_01962); D-alanine--poly(phosphoribitol) ligase subunit 2: dltC (NCTC12421_00658).
* D-Alanine + (DAG)1 (Gal)2 (Glc)1 (Gro)2 (*)1 (P)2 => (Ala)1 (DAG)1 (Gal)2 (Glc)1 (Gro)2 (*)1 (P)2. ATP + D-Alanine + G13192 <=> AMP + Diphosphate + G13193 (R12904, EC 6.1.1.13). Catalysed by D-alanine--poly(phosphoribitol) ligase subunit 1: dltA; membrane protein involved in D-alanine export: dltB; D-alanine transfer protein: dltD_1, dltD_2; D-alanine--poly(phosphoribitol) ligase subunit 2: dltC.
* UDP-N-acetyl-D-glucosamine + di-trans,poly-cis-Undecaprenyl phosphate => N-Acetyl-alpha-D-glucosaminyl-diphospho-ditrans,octacis-undecaprenol. UDP-N-acetyl-D-glucosamine + di-trans,poly-cis-Undecaprenyl phosphate <=> N-Acetyl-alpha-D-glucosaminyl-diphospho-ditrans,octacis-undecaprenol + UMP (R12859, EC 2.7.8.33). Catalysed by UDP-GlcNAc:undecaprenyl-phosphate/decaprenyl-phosphate GlcNAc-1-phosphate transferase: wecA (NCTC12421_00682).
* D-Alanine + alpha-Glycosylated WTA => (Ala)1 (Glc)1 (GlcNAc)1 (Gro)2 (ManNAc)1 (*)1 (P)2 (PP-Und)1. ATP + D-Alanine + alpha-Glycosylated WTA <=> AMP + Diphosphate + G13180 (R12863, EC 6.1.1.13). Catalysed by D-alanine--poly(phosphoribitol) ligase subunit 1: dltA; membrane protein involved in D-alanine export: dltB; D-alanine transfer protein: dltD_1, dltD_2; D-alanine--poly(phosphoribitol) ligase subunit 2: dltC.
* D-Alanine + beta-Glycosylated WTA => (Ala)1 (Glc)1 (GlcNAc)1 (Gro)1 (ManNAc)1 (Rib-ol)2 (*)1 (P)3 (PP-Und)1. ATP + D-Alanine + beta-Glycosylated WTA <=> AMP + Diphosphate + G13171 (R12867, EC 6.1.1.13). Catalysed by D-alanine--poly(phosphoribitol) ligase subunit 1: dltA; membrane protein involved in D-alanine export: dltB; D-alanine transfer protein: dltD_1, dltD_2; D-alanine--poly(phosphoribitol) ligase subunit 2: dltC.
* D-Alanine + alpha-O-GlcNAcylated WTA => (Ala)1 (GlcNAc)2 (Gro)2 (ManNAc)1 (Rib-ol)1 (*)1 (P)3 (PP-Und)1. ATP + D-Alanine + alpha-O-GlcNAcylated WTA <=> AMP + Diphosphate + G13175 (R12871, EC 6.1.1.13). Catalysed by D-alanine--poly(phosphoribitol) ligase subunit 1: dltA; membrane protein involved in D-alanine export: dltB; D-alanine transfer protein: dltD_1, dltD_2; D-alanine--poly(phosphoribitol) ligase subunit 2: dltC.
* D-Alanine + beta-O-GlcNAcylated WTA => (Ala)1 (GlcNAc)2 (Gro)2 (ManNAc)1 (Rib-ol)1 (*)1 (P)3 (PP-Und)1. ATP + D-Alanine + beta-O-GlcNAcylated WTA <=> AMP + Diphosphate + G13177 (R12873, EC 6.1.1.13). Catalysed by D-alanine--poly(phosphoribitol) ligase subunit 1: dltA; membrane protein involved in D-alanine export: dltB; D-alanine transfer protein: dltD_1, dltD_2; D-alanine--poly(phosphoribitol) ligase subunit 2: dltC.
* D-Alanine + (GlcNAc)2 (Gro)2 (ManNAc)1 (Rib-ol)1 (*)1 (P)3 (PP-Und)1 => (Ala)1 (GlcNAc)2 (Gro)2 (ManNAc)1 (Rib-ol)1 (*)1 (P)3 (PP-Und)1. ATP + D-Alanine + G13178 <=> AMP + Diphosphate + G13179 (R12875, EC 6.1.1.13). Catalysed by D-alanine--poly(phosphoribitol) ligase subunit 1: dltA; membrane protein involved in D-alanine export: dltB; D-alanine transfer protein: dltD_1, dltD_2; D-alanine--poly(phosphoribitol) ligase subunit 2: dltC.
* UDP-N-acetyl-alpha-D-glucosamine => UDP-2-acetamido-4-dehydro-2,6-dideoxyglucose. UDP-N-acetyl-alpha-D-glucosamine <=> UDP-2-acetamido-4-dehydro-2,6-dideoxyglucose + H2O (R10266, EC 4.2.1.135). Catalysed by UDP-N-acetylglucosamine 4,6-dehydratase: capD (NCTC12421_00567).
* Phosphatidylglycerol + Glc2-DAG => GroP-Glc2DAG. Phosphatidylglycerol + Glc2-DAG <=> 1,2-Diacyl-sn-glycerol + GroP-Glc2DAG (R12900, EC 2.7.8.20). Catalysed by lipoteichoic acid synthase: ltaS2 (NCTC12421_01621).
* Phosphatidylglycerol + GroP-Glc2DAG => Polyglycerolphosphate lipoteichoic acid. n Phosphatidylglycerol + GroP-Glc2DAG <=> n 1,2-Diacyl-sn-glycerol + Polyglycerolphosphate lipoteichoic acid (R12901). Catalysed by lipoteichoic acid synthase: ltaS2.
* UDP-D-glucose + 1,2-Diacyl-sn-glycerol => alpha-Glc-DAG. UDP-D-glucose + 1,2-Diacyl-sn-glycerol <=> UDP + alpha-Glc-DAG (R12902, EC 2.4.1.337). Catalysed by 1,2-diacylglycerol 3-alpha-glucosyltransferase: pimB_2 (NCTC12421_01432).
* UDP-D-galactose + alpha-Glc-DAG => GalGlc-DAG. UDP-D-galactose + alpha-Glc-DAG <=> UDP + GalGlc-DAG (R12903, EC 2.4.1.-). Catalysed by 1,2-diacylglycerol-3-alpha-glucose alpha-1,2-galactosyltransferase: mfpsA (NCTC12421_00596).
* Phosphatidylglycerol + GroP-Gal-Glc-DAG => Polyglycerolphosphate lipoteichoic acid. n Phosphatidylglycerol + GroP-Gal-Glc-DAG <=> n 1,2-Diacyl-sn-glycerol + Polyglycerolphosphate lipoteichoic acid (R12813). Catalysed by lipoteichoic acid synthase: ltaS2.

Other genes on the map
* lytR_1 (NCTC12421_00502): cell envelope-related function transcriptional attenuator common domain [K01005; EC 2.7.8.-]
* brpA (NCTC12421_00948): transcriptional regulator [K01005; EC 2.7.8.-]
* msrR (NCTC12421_01265): transcriptional regulator, PSR protein [K01005; EC 2.7.8.-]

Name of this pathway: Teichoic acid biosynthesis - Enterococcus cecorum
KEGG pathway ecec00552
Class: Metabolism > Glycan biosynthesis and metabolism
